Chromatin organisation > post-translational histone modification > histone lysine methylation > JmjC group histone demethylase activities > histone demethylase (PKDM11)
Zostera marina, MapMan bin assignment (PLAZA 5.0)

Identifier: 12.3.3.8.7
Parent bin: Chromatin organisation > post-translational histone modification > histone lysine methylation > JmjC group histone demethylase activities

Genes assigned to this bin (1):
- Zosma03g00630
